Organism: Hyphomonas beringensis. Proteins placed by automatic annotation (unreviewed entries).

Sub-pathway: menaquinol from 1,4-dihydroxy-2-naphthoate
Step 2 of 2: demethylmenaquinone methyltransferase (EC 2.1.1.163); 2-methoxy-6-polyprenyl-1,4-benzoquinol methylase (EC 2.1.1.201). Genes: ubiE (HY29_10005, A0A062UH65)
  a 2-demethylmenaquinol + S-adenosyl-L-methionine = a menaquinol + S-adenosyl-L-homocysteine + H(+) [RHEA:42640]
  a 2-methoxy-6-(all-trans-polyprenyl)benzene-1,4-diol + S-adenosyl-L-methionine = a 5-methoxy-2-methyl-3-(all-trans-polyprenyl)benzene-1,4-diol + S-adenosyl-L-homocysteine + H(+) [RHEA:28286]

Pathway: menaquinone biosynthesis (quinol/quinone metabolism) in Hyphomonas beringensis.
